Organism: Paracidovorax anthurii. Proteins placed by automatic annotation (unreviewed entries).

Sub-pathway: 5-phospho-alpha-D-ribose 1-diphosphate from D-ribose 5-phosphate (route I)
Step 1 of 1: ribose-phosphate diphosphokinase (EC 2.7.6.1). Genes: prs (AX018_101424, A0A328ZCE2)
  D-ribose 5-phosphate + ATP = 5-phospho-alpha-D-ribose 1-diphosphate + AMP + H(+) [RHEA:15609]

Sub-pathway: 5-phospho-alpha-D-ribose 1-diphosphate from D-ribose 5-phosphate (route II)
Step 3 of 3: ribose 1,5-bisphosphate phosphokinase (EC 2.7.4.23). Genes: phnN (AX018_1005116, A0A328ZJG5)
  alpha-D-ribose 1,5-bisphosphate + ATP = 5-phospho-alpha-D-ribose 1-diphosphate + ADP [RHEA:20109]

Pathway: 5-phospho-alpha-D-ribose 1-diphosphate biosynthesis (metabolic intermediate biosynthesis) in Paracidovorax anthurii.
